Phosphatidylethanolamine biosynthesis in Massilia horti

Class: Phospholipid metabolism. Proteins placed by automatic annotation (unreviewed entries).

Sub-pathway: phosphatidylethanolamine from CDP-diacylglycerol
Step 2 of 2: phosphatidylserine decarboxylase (EC 4.1.1.65). Genes: psd (E4O92_12085, A0A4Y9T472)
  a 1,2-diacyl-sn-glycero-3-phospho-L-serine + H(+) = a 1,2-diacyl-sn-glycero-3-phosphoethanolamine + CO2 [RHEA:20828]
